Organism: Paenimyroides viscosum. Proteins placed by automatic annotation (unreviewed entries).

Member: 3-deoxy-8-phosphooctulonate synthase (EC 2.5.1.55). Genes: EG242_00695 (A0A3P1B7F7)
  D-arabinose 5-phosphate + phosphoenolpyruvate + H2O = 3-deoxy-alpha-D-manno-2-octulosonate-8-phosphate + phosphate [RHEA:14053]

Pathway: lipopolysaccharide biosynthesis (bacterial outer membrane biogenesis) in Paenimyroides viscosum.
